L-phenylalanine degradation in Nocardioides daedukensis

Class: Amino-acid degradation. Proteins placed by automatic annotation (unreviewed entries).

Other members. Genes: BJ980_001752 (A0A7Y9UTQ4)
